Heparin biosynthesis in Zonotrichia albicollis

Class: Glycan metabolism. Proteins placed by automatic annotation (unreviewed entries).

Member: [heparan sulfate]-glucosamine N-sulfotransferase (EC 2.8.2.8). Genes: NDST1 (A0A8D2MUH5)
  alpha-D-glucosaminyl-[heparan sulfate](n) + 3'-phosphoadenylyl sulfate = N-sulfo-alpha-D-glucosaminyl-[heparan sulfate](n) + adenosine 3',5'-bisphosphate + 2 H(+) [RHEA:21980]
Other members. Genes: NDST4 (A0A8D2MD48), LOC102073780 (A0A8D2MR16), NDST2 (A0A8D2QH29)
